A KEGG organism pathway
Organism: Duncaniella dubosii (Prokaryotes > Bacteria > Bacteroidota > Duncaniella)
Projected from a reference pathway through KEGG orthologs, so not all of it need apply to this organism.

[Reaction sequence 1]
1) (S)-Malate <=> Pyruvate + CO2. (S)-Malate + NADP+ <=> Pyruvate + CO2 + NADPH + H+ (R00216, EC 1.1.1.40). Catalysed by malate dehydrogenase (oxaloacetate-decarboxylating)(NADP+): E7747_06910.
2) Pyruvate <=> Phosphoenolpyruvate. ATP + Pyruvate + Orthophosphate <=> AMP + Phosphoenolpyruvate + Diphosphate (R00206, EC 2.7.9.1). Catalysed by pyruvate, orthophosphate dikinase: E7747_11975.

[Further reactions]
Pyruvate <=> Acetyl-CoA. 2 Reduced ferredoxin + Acetyl-CoA + CO2 + 2 H+ <=> 2 Oxidized ferredoxin + Pyruvate + CoA (R01196, EC 1.2.7.1, 1.2.7.11). Catalysed by 2-oxoglutarate/2-oxoacid ferredoxin oxidoreductase subunit alpha: E7747_06390, vorB (E7747_08520); 2-oxoglutarate/2-oxoacid ferredoxin oxidoreductase subunit beta: E7747_06385, E7747_08515; pyruvate-ferredoxin/flavodoxin oxidoreductase: nifJ (E7747_14070).
Pyruvate <=> Acetyl-CoA. Pyruvate + CoA + Oxidized flavodoxin <=> Acetyl-CoA + CO2 + Reduced flavodoxin (R10866, EC 1.2.8.1). Catalysed by pyruvate-ferredoxin/flavodoxin oxidoreductase: nifJ.
Acetyl phosphate <=> Acetate. ATP + Acetate <=> ADP + Acetyl phosphate (R00315, EC 2.7.2.1). Catalysed by acetate kinase: E7747_00170.
Oxaloacetate <=> (S)-Malate. (S)-Malate + NAD+ <=> Oxaloacetate + NADH + H+ (R00342, EC 1.1.1.37). Catalysed by malate dehydrogenase: E7747_00860, E7747_04740.
Pyruvate => Oxaloacetate. ATP + Pyruvate + HCO3- <=> ADP + Orthophosphate + Oxaloacetate (R00344, EC 6.4.1.1). Catalysed by pyruvate carboxylase subunit B: E7747_13700.
Acetyl-CoA => alpha-Isopropylmalate. alpha-Isopropylmalate + CoA <=> Acetyl-CoA + 3-Methyl-2-oxobutanoic acid + H2O (R01213, EC 2.3.3.13). Catalysed by 2-isopropylmalate synthase: E7747_08145.
Oxaloacetate <=> Phosphoenolpyruvate. ATP + Oxaloacetate <=> ADP + Phosphoenolpyruvate + CO2 (R00341, EC 4.1.1.49). Catalysed by phosphoenolpyruvate carboxykinase (ATP): pckA (E7747_04735).
Oxaloacetate => Pyruvate. Oxaloacetate + 2 Sodium cation <=> Pyruvate + CO2 + 2 Sodium cation (R12212, EC 7.2.4.2). Catalysed by carboxybiotin decarboxylase: E7747_08035.
Ethanol <=> Acetaldehyde. Ethanol + NAD+ <=> Acetaldehyde + NADH + H+ (R00754, EC 1.1.1.1). Catalysed by alcohol dehydrogenase: E7747_15670.
(R)-S-Lactoylglutathione => (R)-Lactate. (R)-S-Lactoylglutathione + H2O <=> Glutathione + (R)-Lactate (R01736, EC 3.1.2.6). Catalysed by hydroxyacylglutathione hydrolase: E7747_13695.
(R)-S-Lactoylglutathione <=> Methylglyoxal. (R)-S-Lactoylglutathione <=> Glutathione + Methylglyoxal (R02530, EC 4.4.1.5). Catalysed by lactoylglutathione lyase: E7747_02055.

The pathway described above: Pyruvate metabolism - Duncaniella dubosii
KEGG pathway ddb00620
Class: Metabolism > Carbohydrate metabolism

[Modules complete in this genome]
Pyruvate oxidation, pyruvate => acetyl-CoA (M00307)
CAM (Crassulacean acid metabolism), light (M00169)
